# Pyrimidine metabolism - Microbacterium esteraromaticum
KEGG pathway mest00240
Organism: Microbacterium esteraromaticum (Prokaryotes > Bacteria > Actinomycetota > Microbacterium)
Genes are placed on KEGG's reference pathway by orthology. The organism may not use every step.
Class: Metabolism > Nucleotide metabolism

Pyrimidine deoxyribonucleotide biosynthesis, UDP => dTTP (module M00938, complete in this genome):
1. UDP => dUDP. dUDP + Thioredoxin disulfide + H2O <=> Thioredoxin + UDP (R02018, EC 1.17.4.1). Catalysed by ribonucleoside-diphosphate reductase alpha chain: nrdE (PTQ19_11180); ribonucleoside-diphosphate reductase beta chain: nrdF (PTQ19_11175).
2. dUDP <=> dUTP. ATP + dUDP <=> ADP + dUTP (R02331, EC 2.7.4.6). Catalysed by nucleoside-diphosphate kinase: ndk (PTQ19_09030).
3. dUTP => dUMP. dUTP + H2O <=> dUMP + Diphosphate (R02100, EC 3.6.1.23). Catalysed by dUTP diphosphatase: dut (PTQ19_08130).
4. dUMP => dTMP. dUMP + 5,10-Methylenetetrahydrofolate <=> Dihydrofolate + dTMP (R02101, EC 2.1.1.45). Catalysed by thymidylate synthase: PTQ19_06025.
5. dTMP => dTDP. ATP + dTMP <=> ADP + dTDP (R02094, EC 2.7.4.9). Catalysed by dTMP kinase: tmk (PTQ19_11745).
6. dTDP <=> dTTP. ATP + dTDP <=> ADP + dTTP (R02093, EC 2.7.4.6). Catalysed by nucleoside-diphosphate kinase: ndk.

Pyrimidine ribonucleotide biosynthesis, UMP => UDP/UTP,CDP/CTP (module M00052, complete in this genome):
1. UMP <=> UDP. ATP + UMP <=> ADP + UDP (R00158, EC 2.7.4.22). Catalysed by uridylate kinase: pyrH (PTQ19_06800).
2. UDP <=> UTP. ATP + UDP <=> ADP + UTP (R00156, EC 2.7.4.6). Catalysed by nucleoside-diphosphate kinase: ndk.
3. UTP => CTP. ATP + UTP + Ammonia <=> ADP + Orthophosphate + CTP (R00571, EC 6.3.4.2). Catalysed by CTP synthase: PTQ19_09795. Alternatively: ATP + UTP + L-Glutamine + H2O <=> ADP + Orthophosphate + CTP + L-Glutamate (R00573, EC 6.3.4.2). Catalysed by CTP synthase: PTQ19_09795.
4. CTP <=> CDP. ATP + CDP <=> ADP + CTP (R00570, EC 2.7.4.6). Catalysed by nucleoside-diphosphate kinase: ndk.

Deoxyribonucleotide biosynthesis, ADP/GDP/CDP/UDP => dATP/dGTP/dCTP/dUTP (module M00053, complete in this genome):
1. ADP => dADP. dADP + Thioredoxin disulfide + H2O <=> Thioredoxin + ADP (R02017, EC 1.17.4.1). Catalysed by ribonucleoside-diphosphate reductase alpha chain: nrdE; ribonucleoside-diphosphate reductase beta chain: nrdF.
2. dADP => dATP. ATP + dADP <=> ADP + dATP (R01137, EC 2.7.4.6). Catalysed by nucleoside-diphosphate kinase: ndk.
3. New starting compound: GDP => dGDP. dGDP + Thioredoxin disulfide + H2O <=> GDP + Thioredoxin (R02019, EC 1.17.4.1). Catalysed by ribonucleoside-diphosphate reductase alpha chain: nrdE; ribonucleoside-diphosphate reductase beta chain: nrdF.
4. dGDP => dGTP. ATP + dGDP <=> ADP + dGTP (R01857, EC 2.7.4.6). Catalysed by nucleoside-diphosphate kinase: ndk.
5. New starting compound: CDP => dCDP. dCDP + Thioredoxin disulfide + H2O <=> Thioredoxin + CDP (R02024, EC 1.17.4.1). Catalysed by ribonucleoside-diphosphate reductase alpha chain: nrdE; ribonucleoside-diphosphate reductase beta chain: nrdF.
6. dCDP <=> dCTP. ATP + dCDP <=> ADP + dCTP (R02326, EC 2.7.4.6). Catalysed by nucleoside-diphosphate kinase: ndk.
7. New starting compound: UDP => dUDP. Reaction R02018 (nrdE, nrdF), as in step 1 of module M00938.
8. dUDP <=> dUTP. Reaction R02331 (ndk), as in step 2 of module M00938.

De novo pyrimidine biosynthesis, glutamine (+ PRPP) => UMP (module M00051, partly present):
1. L-Glutamine => Carbamoyl phosphate. 2 ATP + L-Glutamine + HCO3- + H2O <=> 2 ADP + Orthophosphate + L-Glutamate + Carbamoyl phosphate (R00575, EC 6.3.5.5). Catalysed by carbamoyl-phosphate synthase large subunit: carB (PTQ19_07740); carbamoyl-phosphate synthase small subunit: carA (PTQ19_07745).
2. Carbamoyl phosphate => N-Carbamoyl-L-aspartate. Carbamoyl phosphate + L-Aspartate <=> Orthophosphate + N-Carbamoyl-L-aspartate (R01397, EC 2.1.3.2). Catalysed by aspartate carbamoyltransferase catalytic subunit: PTQ19_07760.
3. N-Carbamoyl-L-aspartate <=> (S)-Dihydroorotate. (S)-Dihydroorotate + H2O <=> N-Carbamoyl-L-aspartate (R01993, EC 3.5.2.3). Catalysed by dihydroorotase: PTQ19_07755.
4. (S)-Dihydroorotate <=> Orotate. (S)-Dihydroorotate + Quinone <=> Orotate + Hydroquinone (R01868, EC 1.3.5.2). Catalysed by dihydroorotate dehydrogenase: PTQ19_09350.
5. Orotate + 5-Phospho-alpha-D-ribose 1-diphosphate <=> Orotidine 5'-phosphate. Orotidine 5'-phosphate + Diphosphate <=> Orotate + 5-Phospho-alpha-D-ribose 1-diphosphate (R01870, EC 2.4.2.10). Catalysed by orotate phosphoribosyltransferase: pyrE (PTQ19_14340).
6. Orotidine 5'-phosphate => UMP. Orotidine 5'-phosphate <=> UMP + CO2 (R00965, EC 4.1.1.23). Catalysed by orotidine-5'-phosphate decarboxylase: pyrF (PTQ19_07735).

Further reactions:
- Uracil => UMP. UMP + Diphosphate <=> Uracil + 5-Phospho-alpha-D-ribose 1-diphosphate (R00966, EC 2.4.2.9). Catalysed by uracil phosphoribosyltransferase: upp (PTQ19_02705); pyrimidine operon attenuation protein / uracil phosphoribosyltransferase: pyrR (PTQ19_07765).
- UMP => Uridine. UMP + H2O <=> Uridine + Orthophosphate (R00963, EC 3.1.3.5). Catalysed by 5'-nucleotidase: PTQ19_15060.
- dUMP => dUDP. ATP + dUMP <=> ADP + dUDP (R02098, EC 2.7.4.9). Catalysed by dTMP kinase: tmk.
- dUMP => Deoxyuridine. dUMP + H2O <=> Deoxyuridine + Orthophosphate (R02102, EC 3.1.3.5). Catalysed by 5'-nucleotidase: PTQ19_15060.
- Deoxyuridine => dUMP. ATP + Deoxyuridine <=> ADP + dUMP (R02099, EC 2.7.1.21). Catalysed by thymidine kinase: PTQ19_12185.
- Deoxyuridine <=> Uracil. Deoxyuridine + Orthophosphate <=> Uracil + 2-Deoxy-D-ribose 1-phosphate (R02484, EC 2.4.2.4). Catalysed by thymidine phosphorylase: PTQ19_10675.
- dTMP => Thymidine. dTMP + H2O <=> Thymidine + Orthophosphate (R01569, EC 3.1.3.5). Catalysed by 5'-nucleotidase: PTQ19_15060.
- Thymidine => dTMP. ATP + Thymidine <=> ADP + dTMP (R01567, EC 2.7.1.21). Catalysed by thymidine kinase: PTQ19_12185.
- Thymidine <=> Thymine + 2-Deoxy-D-ribose 1-phosphate. Thymidine + Orthophosphate <=> Thymine + 2-Deoxy-D-ribose 1-phosphate (R01570, EC 2.4.2.4). Catalysed by thymidine phosphorylase: PTQ19_10675.
- dTTP => dTMP. dTTP + H2O <=> dTMP + Diphosphate (R11323, EC 3.6.1.-). Catalysed by nucleoside triphosphate pyrophosphatase: PTQ19_10625.
- UTP => UMP. UTP + H2O <=> UMP + Diphosphate (R00662, EC 3.6.1.-). Catalysed by nucleoside triphosphate pyrophosphatase: PTQ19_10625.
- CTP => CMP. CTP + H2O <=> CMP + Diphosphate (R00515, EC 3.6.1.-). Catalysed by nucleoside triphosphate pyrophosphatase: PTQ19_10625.
- CMP => Cytidine. CMP + H2O <=> Cytidine + Orthophosphate (R00511, EC 3.1.3.5). Catalysed by 5'-nucleotidase: PTQ19_15060.
- CMP <=> CDP. ATP + CMP <=> ADP + CDP (R00512, EC 2.7.4.25). Catalysed by CMP/dCMP kinase: cmk (PTQ19_09755).
- dCMP => Deoxycytidine. dCMP + H2O <=> Deoxycytidine + Orthophosphate (R01664, EC 3.1.3.5). Catalysed by 5'-nucleotidase: PTQ19_15060.
- dCMP <=> dCDP. ATP + dCMP <=> ADP + dCDP (R01665, EC 2.7.4.25). Catalysed by CMP/dCMP kinase: cmk.
- 2'-Deoxy-5-hydroxymethylcytidine-5'-diphosphate => 2'-Deoxy-5-hydroxymethylcytidine-5'-triphosphate. 2'-Deoxy-5-hydroxymethylcytidine-5'-diphosphate + ATP <=> 2'-Deoxy-5-hydroxymethylcytidine-5'-triphosphate + ADP (R00139, EC 2.7.4.6). Catalysed by nucleoside-diphosphate kinase: ndk.
- Deoxycytidine => Deoxyuridine. Deoxycytidine + H2O <=> Deoxyuridine + Ammonia (R02485, EC 3.5.4.5). Catalysed by cytidine deaminase: PTQ19_10680.
- dCTP => dUTP. dCTP + H2O <=> dUTP + Ammonia (R02325, EC 3.5.4.13). Catalysed by dCTP deaminase: dcd (PTQ19_14640).
- Cytidine => Uridine. Cytidine + H2O <=> Uridine + Ammonia (R01878, EC 3.5.4.5). Catalysed by cytidine deaminase: PTQ19_10680.

Modules complete in this genome:
- Pyrimidine ribonucleotide biosynthesis, UMP => UDP/UTP,CDP/CTP (M00052)
- Deoxyribonucleotide biosynthesis, ADP/GDP/CDP/UDP => dATP/dGTP/dCTP/dUTP (M00053)
- Pyrimidine deoxyribonucleotide biosynthesis, UDP => dTTP (M00938)
